A KEGG organism pathway
Organism: Tsukamurella tyrosinosolvens (Prokaryotes > Bacteria > Actinomycetota > Tsukamurella)
Genes are placed on KEGG's reference pathway by orthology. The organism may not use every step.

## Reaction sequence 1
1) D-Fructose 6-phosphate <=> D-Mannose 6-phosphate. D-Mannose 6-phosphate <=> D-Fructose 6-phosphate (R00772, EC 5.3.1.8). Catalysed by mannose-6-phosphate isomerase: ASU32_06695.
2) D-Mannose 6-phosphate <=> D-Mannose 1-phosphate (R01818, EC 5.4.2.8). Catalysed by phosphomannomutase: ASU32_06685, ASU32_18160.
3) D-Mannose 1-phosphate => GDP-mannose. GTP + D-Mannose 1-phosphate <=> Diphosphate + GDP-mannose (R00885, EC 2.7.7.13). Catalysed by mannose-1-phosphate guanylyltransferase: ASU32_17760.

## Further reactions
- D-Fructose => D-Fructose 6-phosphate. ATP + D-Fructose <=> ADP + D-Fructose 6-phosphate (R00760, EC 2.7.1.4). Catalysed by fructokinase: ASU32_02785.
- D-Fructose 6-phosphate => D-Fructose 1,6-bisphosphate. ATP + D-Fructose 6-phosphate <=> ADP + D-Fructose 1,6-bisphosphate (R00756, EC 2.7.1.11). Catalysed by ATP-dependent phosphofructokinase / diphosphate-dependent phosphofructokinase: ASU32_16195, ASU32_18075.
- D-Fructose 1,6-bisphosphate => D-Fructose 6-phosphate. D-Fructose 1,6-bisphosphate + H2O <=> D-Fructose 6-phosphate + Orthophosphate (R00762, EC 3.1.3.11). Catalysed by fructose-1,6-bisphosphatase II: ASU32_05955.
- D-Fructose 6-phosphate <=> D-Fructose 1,6-bisphosphate. Diphosphate + D-Fructose 6-phosphate <=> Orthophosphate + D-Fructose 1,6-bisphosphate (R00764, EC 2.7.1.90). Catalysed by ATP-dependent phosphofructokinase / diphosphate-dependent phosphofructokinase: ASU32_16195, ASU32_18075.
- D-Fructose 1,6-bisphosphate <=> D-Glyceraldehyde 3-phosphate. D-Fructose 1,6-bisphosphate <=> Glycerone phosphate + D-Glyceraldehyde 3-phosphate (R01068, EC 4.1.2.13). Catalysed by fructose-bisphosphate aldolase, class II: ASU32_02745, ASU32_18060.
- D-Glyceraldehyde 3-phosphate <=> Glycerone phosphate (R01015, EC 5.3.1.1). Catalysed by triosephosphate isomerase (TIM): ASU32_14000.
- D-Fructose 1-phosphate <=> Glycerone phosphate + D-Glyceraldehyde (R02568, EC 4.1.2.13). Catalysed by fructose-bisphosphate aldolase, class II: ASU32_02745, ASU32_18060.
- D-Fructose 1-phosphate => D-Fructose 1,6-bisphosphate. ATP + D-Fructose 1-phosphate <=> ADP + D-Fructose 1,6-bisphosphate (R13203, EC 2.7.1.56). Catalysed by 1-phosphofructokinase: ASU32_01620.
- D-Fructose => D-Fructose 1-phosphate. Protein N(pi)-phospho-L-histidine + D-Fructose <=> Protein histidine + D-Fructose 1-phosphate (R03232, EC 2.7.1.202). Catalysed by fructose PTS system EIIBC or EIIC component: ASU32_01625.
- D-Sorbitol <=> D-Fructose. D-Sorbitol + NAD+ <=> D-Fructose + NADH + H+ (R00875, EC 1.1.1.14). Catalysed by L-iditol 2-dehydrogenase: ASU32_13335.
- D-Allose 6-phosphate <=> D-Allulose 6-phosphate (R09030, EC 5.3.1.6). Catalysed by ribose 5-phosphate isomerase B: ASU32_07970.
- L-Fucose => L-Fucono-1,5-lactone. L-Fucose + NAD+ <=> L-Fucono-1,5-lactone + NADH + H+ (R08926, EC 1.1.1.122). Catalysed by D-threo-aldose 1-dehydrogenase: ASU32_03980.
- L-Fucono-1,5-lactone => L-Fuconate. L-Fucono-1,5-lactone + H2O <=> L-Fuconate (R10689, EC 3.1.1.120). Catalysed by L-fucono-1,5-lactonase: ASU32_03905.
- L-Fuconate => 2-Dehydro-3-deoxy-L-fuconate. L-Fuconate <=> 2-Dehydro-3-deoxy-L-fuconate + H2O (R03688, EC 4.2.1.68). Catalysed by L-fuconate dehydratase: ASU32_03970.
- Mannitol <=> D-Fructose. Mannitol + NAD+ <=> D-Fructose + NADH + H+ (R00868, EC 1.1.1.67). Catalysed by mannitol 2-dehydrogenase: ASU32_13330.
- D-Mannitol 1-phosphate <=> Mannitol. D-Mannitol 1-phosphate + H2O <=> Mannitol + Orthophosphate (R02167, EC 3.1.3.22). Catalysed by mannitol-1-/sugar-/sorbitol-6-phosphatase: ASU32_06240, ASU32_10305.

## Compounds on the reference map, across all species
D-Fructose 6-phosphate; D-Fructose; GDP-mannose; Glycerone phosphate; D-Glyceraldehyde 3-phosphate; D-Mannose; (S)-Lactate; L-Sorbose; alpha-D-Glucose; D-Mannose 6-phosphate; GDP-L-fucose; D-Fructose 1,6-bisphosphate; Mannitol; (S)-Lactaldehyde; Mannan; L-Rhamnose; D-Glyceraldehyde; D-Mannose 1-phosphate; D-Mannitol 1-phosphate; beta-D-Fructose 2,6-bisphosphate; D-Sorbitol; L-Rhamnulose; GDP-D-mannuronate; L-Fucose; D-Fructose 1-phosphate; Sorbitol 6-phosphate; L-Fuculose 1-phosphate; L-Rhamnulose 1-phosphate; GDP-4-dehydro-6-deoxy-D-mannose; Fructan; D-Allose; L-Fuconate; L-Fuculose; (Alginate)n; L-Rhamnonate; L-Rhamnofuranose; 1,4-beta-D-Mannan; Sorbose 1-phosphate; D-Allose 6-phosphate; GDP-6-deoxy-D-talose; L-Fucose 1-phosphate; L-Rhamnono-1,4-lactone; GDP-6-deoxy-D-mannose; beta-D-Fructose 2-phosphate; 2-Dehydro-3-deoxy-L-fuconate; 2-Dehydro-3-deoxy-L-rhamnonate; (beta-D-Mannuronate)n; Oligouronide with 4-deoxy-alpha-L-erythro-hex-4-enopyranuronosyl group; ADP-mannose; 2-(alpha-D-Mannosyl)-3-phosphoglycerate; 2-O-(alpha-D-Mannosyl)-D-glycerate; L-Fucono-1,5-lactone; D-Allulose 6-phosphate; 2,4-Diketo-3-deoxy-L-fuconate; beta-L-Fucopyranose

Name of this pathway: Fructose and mannose metabolism - Tsukamurella tyrosinosolvens
KEGG pathway tsm00051
Class: Metabolism > Carbohydrate metabolism

## Modules complete in this genome
- GDP-Man biosynthesis, Fru-6P => GDP-Man (M01000)

## Related pathways
- Glycolysis / Gluconeogenesis; Galactose metabolism; Ascorbate and aldarate metabolism; Amino sugar and nucleotide sugar metabolism; Pyruvate metabolism
